Xam_BiGG_full_media (davidoctaviobotero/Xpm_metabolic_model): Transport, extracellular
Organism: Xanthomonas phaseoli pv. manihotis str. CIO151
25 reactions and 14 genes.
The model file names no subsystems; reactions are grouped by the subsystem or pathway that their identifiers have in BiGG, VMH, KEGG or MetaCyc, so a group may be only a fragment of its pathway.

1. Acetaldehyde reversible transport
   Acetaldehyde [cytosol] -> Acetaldehyde [extracellular space]
   Genes: unknown gene

2. 2 oxoglutarate reversible transport via symport
   H+ [extracellular space] + 2-Oxoglutarate [extracellular space] <-> 2-Oxoglutarate [cytosol] + H+ [cytosol]
   Genes: unknown gene

3. Aspartate transport via proton symport (2 H)
   2 H+ [extracellular space] + L-Aspartate [extracellular space] <-> L-Aspartate [cytosol] + 2 H+ [cytosol]
   Genes: 1185660.4.peg.3301

4. Cob(1)alamin transport via ABC system, EC 3.6.3.33
   H2O [cytosol] + ATP C10H12N5O13P3 [cytosol] + H+ [extracellular space] + Cob(I)alamin [extracellular space] -> Cob(I)alamin [cytosol] + 2 H+ [cytosol] + ADP C10H12N5O10P2 [cytosol] + Phosphate [cytosol]
   Genes: unknown genes and 1185660.4.peg.2932 and unknown gene

5. Choline transport via proton symport
   H+ [extracellular space] + Choline C5H14NO [extracellular space] <-> Choline C5H14NO [cytosol] + H+ [cytosol]
   Genes: 1185660.4.peg.753

6. Citrate reversible transport via symport
   Citrate [extracellular space] + H+ [extracellular space] <-> H+ [cytosol] + Citrate [cytosol]
   Genes: 1185660.4.peg.3316

7. CO2 transporter via diffusion
   CO2 [extracellular space] <-> CO2 [cytosol]
   Genes: unknown gene

8. Deoxyadenosine transport in via proton symport
   H+ [extracellular space] + Deoxyadenosine [extracellular space] <-> Deoxyadenosine [cytosol] + H+ [cytosol]
   Genes: unknown gene and 1185660.4.peg.866

9. Deoxycytidine transport in via proton symport
   H+ [extracellular space] + Deoxycytidine [extracellular space] <-> Deoxycytidine [cytosol] + H+ [cytosol]
   Genes: 1185660.4.peg.866

10. Deoxyguanosine transport in via proton symport
   H+ [extracellular space] + Deoxyguanosine [extracellular space] <-> Deoxyguanosine [cytosol] + H+ [cytosol]
   Genes: 1185660.4.peg.866

11. Deoxyinosine transport in via proton symport
   H+ [extracellular space] + Deoxyinosine [extracellular space] <-> Deoxyinosine [cytosol] + H+ [cytosol]
   Genes: 1185660.4.peg.866

12. Deoxyuridine transport in via proton symport
   Deoxyuridine [extracellular space] + H+ [extracellular space] <-> H+ [cytosol] + Deoxyuridine [cytosol]
   Genes: 1185660.4.peg.866

13. Glycerol transport via channel
   Glycerol [extracellular space] <-> Glycerol [cytosol]
   Genes: 1185660.4.peg.639

14. H2O transport via diffusion
   H2O [cytosol] -> H2O [extracellular space]
   Genes: unknown gene

15. H+/K+ gastric/non-gastric P-ATPase and ABC ATPase, EC 3.6.3.10, 3.6.3.12
   H2O [cytosol] + ATP C10H12N5O13P3 [cytosol] + Potassium [extracellular space] -> H+ [cytosol] + ADP C10H12N5O10P2 [cytosol] + Potassium [cytosol] + Phosphate [cytosol]
   Genes: 1185660.4.peg.786 or 1185660.4.peg.785 or 1185660.4.peg.787

16. Proton diffusion
   H+ [extracellular space] -> H+ [cytosol]
   Genes: unknown gene Closed in the default model.

17. Malate transport via proton symport (2 H)
   2 H+ [extracellular space] + L-Malate [extracellular space] <-> L-Malate [cytosol] + 2 H+ [cytosol]
   Genes: 1185660.4.peg.3301

18. Ammonia reversible transport
   Ammonium [extracellular space] <-> Ammonium [cytosol]
   Genes: 1185660.4.peg.184

19. Nmntp
   NMN C11H14N2O8P [extracellular space] + H+ [extracellular space] <-> NMN C11H14N2O8P [cytosol] + H+ [cytosol]
   Genes: 1185660.4.peg.3442

20. O2 transport  diffusion
   O2 [extracellular space] <-> O2 [cytosol]
   Genes: unknown gene

21. Phosphate reversible transport via symport
   H+ [extracellular space] + Phosphate [extracellular space] <-> Phosphate [cytosol] + H+ [cytosol]
   Genes: 1185660.4.peg.1751

22. L proline reversible transport via proton symport
   H+ [cytosol] + L-Proline [extracellular space] <-> L-Proline [cytosol] + H+ [extracellular space]
   Genes: 1185660.4.peg.354

23. Pyruvate transport in via proton symport
   Pyruvate [cytosol] + H+ [cytosol] -> H+ [extracellular space] + Pyruvate [extracellular space]
   Genes: unknown gene

24. Sucrose transport in via proton symport
   H+ [extracellular space] + Sucrose C12H22O11 [extracellular space] <-> Sucrose C12H22O11 [cytosol] + H+ [cytosol]
   Genes: xanmn_chr08_0051

25. Uridine transport in via proton symport
   H+ [extracellular space] + Uridine [extracellular space] <-> Uridine [cytosol] + H+ [cytosol]
   Genes: 1185660.4.peg.866